Organism: Ureibacillus sinduriensis BLB-1 = JCM 15800. Proteins placed by automatic annotation (unreviewed entries).

Sub-pathway: FMN from riboflavin (ATP route)
Step 1 of 1: riboflavin kinase (EC 2.7.1.26); FAD synthase (EC 2.7.7.2). Genes: CD33_18175 (A0A0A3HNI2)
  riboflavin + ATP = FMN + ADP + H(+) [RHEA:14357]
  FMN + ATP + H(+) = FAD + diphosphate [RHEA:17237]

Pathway: FMN biosynthesis (cofactor biosynthesis) in Ureibacillus sinduriensis BLB-1 = JCM 15800.
